Organism: Musa acuminata
Source: MapMan bin assignment (PLAZA 5.0)

E1 2-oxoisovalerate subcomplex (2):
Ma03_g19820, Ma08_g20630

Lipoamide acyltransferase component E2 (1):
Ma10_g02060

Dihydrolipoamide component E3 (2):
Ma02_g03980, Ma11_g12560

MapMan bin: Amino acid metabolism > degradation > branched-chain amino acid > branched-chain alpha-keto acid dehydrogenase complex
Identifier: 4.2.7.2
Parent bin: Amino acid metabolism > degradation > branched-chain amino acid
Child terms with annotated genes: Amino acid metabolism > degradation > branched-chain amino acid > branched-chain alpha-keto acid dehydrogenase complex > E1 2-oxoisovalerate dehydrogenase subcomplex (2); Amino acid metabolism > degradation > branched-chain amino acid > branched-chain alpha-keto acid dehydrogenase complex > lipoamide acyltransferase component E2 (1); Amino acid metabolism > degradation > branched-chain amino acid > branched-chain alpha-keto acid dehydrogenase complex > dihydrolipoamide dehydrogenase component E3 (2)
